A KEGG organism pathway
Organism: Psychroserpens sp. NJDZ02 (Prokaryotes > Bacteria > Bacteroidota > Psychroserpens)
Derived from the reference map by orthology, which does not show that the pathway is active here.

Reactions
Phosphatidylcholine => Linoleate. Phosphatidylcholine + H2O <=> 1-Acyl-sn-glycero-3-phosphocholine + Linoleate (R07064, EC 3.1.1.4). Catalysed by phospholipase A1/A2: E9099_12080.
Linoleate => (6Z,9Z,12Z)-Octadecatrienoic acid. Linoleate + 2 Reduced ferredoxin + Oxygen + 2 H+ <=> (6Z,9Z,12Z)-Octadecatrienoic acid + 2 Oxidized ferredoxin + 2 H2O (R07063, EC 1.14.19.46). Catalysed by sn-1 linoleoyl-lipid 6-desaturase: E9099_04030.

This pathway is Linoleic acid metabolism - Psychroserpens sp. NJDZ02.
KEGG pathway psyn00591
Class: Metabolism > Lipid metabolism
